Pathway: Pantothenate and CoA biosynthesis - Palleronia sp. LCG004
KEGG pathway plcg00770
Organism: Palleronia sp. LCG004 (Prokaryotes > Bacteria > Alphaproteobacteria > Palleronia)
The steps and any description are KEGG's general ones. This genome's genes are matched to them by orthology.
Class: Metabolism > Metabolism of cofactors and vitamins

## Coenzyme A biosynthesis, pantothenate => CoA (module M00120, complete in this genome)
1. Pantothenate => D-4'-Phosphopantothenate. ATP + Pantothenate <=> ADP + D-4'-Phosphopantothenate (R03018, EC 2.7.1.33). Catalysed by type III pantothenate kinase: RVY76_07345.
2. D-4'-Phosphopantothenate => (R)-4'-Phosphopantothenoyl-L-cysteine. CTP + D-4'-Phosphopantothenate + L-Cysteine <=> CMP + Diphosphate + (R)-4'-Phosphopantothenoyl-L-cysteine (R04231, EC 6.3.2.5). Catalysed by phosphopantothenoylcysteine decarboxylase / phosphopantothenate---cysteine ligase: coaBC (RVY76_11385).
3. (R)-4'-Phosphopantothenoyl-L-cysteine => Pantetheine 4'-phosphate. (R)-4'-Phosphopantothenoyl-L-cysteine <=> Pantetheine 4'-phosphate + CO2 (R03269, EC 4.1.1.36). Catalysed by phosphopantothenoylcysteine decarboxylase / phosphopantothenate---cysteine ligase: coaBC.
4. Pantetheine 4'-phosphate <=> Dephospho-CoA. ATP + Pantetheine 4'-phosphate <=> Diphosphate + Dephospho-CoA (R03035, EC 2.7.7.3). Catalysed by pantetheine-phosphate adenylyltransferase: coaD (RVY76_09140).
5. Dephospho-CoA => CoA. ATP + Dephospho-CoA <=> ADP + CoA (R00130, EC 2.7.1.24). Catalysed by dephospho-CoA kinase: coaE (RVY76_12985).

## Pyrimidine degradation, uracil => beta-alanine, thymine => 3-aminoisobutanoate (module M00046, complete in this genome)
1. Uracil <=> 5,6-Dihydrouracil. 5,6-Dihydrouracil + NAD+ <=> Uracil + NADH + H+ (R00977, EC 1.3.1.1). Catalysed by dihydropyrimidine dehydrogenase (NAD+) subunit PreT: RVY76_11970; dihydropyrimidine dehydrogenase (NAD+) subunit PreA: preA (RVY76_11960).
2. 5,6-Dihydrouracil => 3-Ureidopropionate. 5,6-Dihydrouracil + H2O <=> 3-Ureidopropionate (R02269, EC 3.5.2.2). Catalysed by dihydropyrimidinase: hydA (RVY76_11945).
3. 3-Ureidopropionate => beta-Alanine. 3-Ureidopropionate + H2O <=> beta-Alanine + CO2 + Ammonia (R00905, EC 3.5.1.6). Catalysed by beta-ureidopropionase / N-carbamoyl-L-amino-acid hydrolase: RVY76_11950.
4. New starting compound: Thymine => (R)-5,6-Dihydrothymine. (R)-5,6-Dihydrothymine + NAD+ <=> Thymine + NADH + H+ (R11026, EC 1.3.1.1). Catalysed by dihydropyrimidine dehydrogenase (NAD+) subunit PreT: RVY76_11970; dihydropyrimidine dehydrogenase (NAD+) subunit PreA: preA.
5. (R)-5,6-Dihydrothymine => (R)-3-Ureidoisobutyrate. (R)-5,6-Dihydrothymine + H2O <=> (R)-3-Ureidoisobutyrate (R03055, EC 3.5.2.2). Catalysed by dihydropyrimidinase: hydA.
6. (R)-3-Ureidoisobutyrate => (R)-3-Amino-2-methylpropanoate. (R)-3-Ureidoisobutyrate + H2O <=> (R)-3-Amino-2-methylpropanoate + CO2 + Ammonia (R04666, EC 3.5.1.6). Catalysed by beta-ureidopropionase / N-carbamoyl-L-amino-acid hydrolase: RVY76_11950.

## Further reactions
- L-Valine <=> 3-Methyl-2-oxobutanoic acid. L-Valine + 2-Oxoglutarate <=> 3-Methyl-2-oxobutanoic acid + L-Glutamate (R01214, EC 2.6.1.42). Catalysed by branched-chain amino acid aminotransferase: RVY76_03815, RVY76_10175, RVY76_15790.
- 3-Aminopropanal => beta-Alanine. 3-Aminopropanal + NAD+ + H2O <=> beta-Alanine + NADH + H+ (R00904, EC 1.2.1.3). Catalysed by aldehyde dehydrogenase (NAD+): RVY76_09950, RVY76_15920, RVY76_16355, RVY76_16385.
- Pantetheine 4'-phosphate <=> Dephospho-CoA. Dephospho-CoA + H2O <=> Pantetheine 4'-phosphate + AMP (R03036, EC 3.6.1.9). Catalysed by nucleoside triphosphate diphosphatase: mazG (RVY76_09095).
- CoA + Apo-[acyl-carrier protein] => Acyl-carrier protein + Adenosine 3',5'-bisphosphate. CoA + Apo-[acyl-carrier protein] <=> Adenosine 3',5'-bisphosphate + Acyl-carrier protein (R01625, EC 2.7.8.7). Catalysed by holo-[acyl-carrier protein] synthase: acpS (RVY76_02255).
- Pyruvate => (S)-2-Acetolactate. (S)-2-Acetolactate + CO2 <=> 2 Pyruvate (R00226, EC 2.2.1.6). Catalysed by acetolactate synthase I/II/III large subunit: RVY76_08990, RVY76_16960; acetolactate synthase I/III small subunit: ilvN (RVY76_08995).
- (S)-2-Acetolactate => (R)-2,3-Dihydroxy-3-methylbutanoate. (R)-2,3-Dihydroxy-3-methylbutanoate + NADP+ <=> (S)-2-Acetolactate + NADPH + H+ (R04439, EC 1.1.1.86). Catalysed by ketol-acid reductoisomerase: ilvC (RVY76_06980).
- (R)-2,3-Dihydroxy-3-methylbutanoate => 3-Methyl-2-oxobutanoic acid. (R)-2,3-Dihydroxy-3-methylbutanoate <=> 3-Methyl-2-oxobutanoic acid + H2O (R04441, EC 4.2.1.9). Catalysed by dihydroxy-acid dehydratase: ilvD (RVY76_13555).
- Pantetheine => Pantetheine 4'-phosphate. ATP + Pantetheine <=> ADP + Pantetheine 4'-phosphate (R02971, EC 2.7.1.33). Catalysed by type III pantothenate kinase: RVY76_07345.
- N-((R)-Pantothenoyl)-L-cysteine => (R)-4'-Phosphopantothenoyl-L-cysteine. ATP + N-((R)-Pantothenoyl)-L-cysteine <=> ADP + (R)-4'-Phosphopantothenoyl-L-cysteine (R04391, EC 2.7.1.33). Catalysed by type III pantothenate kinase: RVY76_07345.

## Modules complete in this genome
- Valine/isoleucine biosynthesis, pyruvate => valine / 2-oxobutanoate => isoleucine (M00019)
- Pyrimidine degradation, uracil => beta-alanine, thymine => 3-aminoisobutanoate (M00046)
- Coenzyme A biosynthesis, pantothenate => CoA (M00120)
